A KEGG organism pathway
Organism: Lentilactobacillus parabuchneri (Prokaryotes > Bacteria > Bacilli > Lentilactobacillus)
Projected from a reference pathway through KEGG orthologs, so not all of it need apply to this organism.

Reactions
  (Indol-3-yl)acetamide => Indole-3-acetate. (Indol-3-yl)acetamide + H2O <=> Indole-3-acetate + Ammonia (R03096, EC 3.5.1.4). Catalysed by amidase: FAM21731_01265, FAM21731_00947.
  2-Oxoadipate => Glutaryl-CoA. 2-Oxoadipate + CoA + NAD+ <=> Glutaryl-CoA + CO2 + NADH + H+ (R01933, EC 1.2.1.-). Catalysed by dihydrolipoyl dehydrogenase: FAM21731_00177.
  (S)-3-Hydroxybutanoyl-CoA => Acetoacetyl-CoA. (S)-3-Hydroxybutanoyl-CoA + NAD+ <=> Acetoacetyl-CoA + NADH + H+ (R01975, EC 1.1.1.35). Catalysed by 3-hydroxyacyl-CoA dehydrogenase: FAM21731_00990, FAM21731_01947, FAM21731_01107.
  Acetoacetyl-CoA => Acetyl-CoA. 2 Acetyl-CoA <=> CoA + Acetoacetyl-CoA (R00238, EC 2.3.1.9). Catalysed by acetyl-CoA C-acetyltransferase: FAM21731_01216.

The pathway described above: Tryptophan metabolism - Lentilactobacillus parabuchneri
KEGG pathway lpar00380
Class: Metabolism > Amino acid metabolism
